A KEGG organism pathway
Organism: Promethearchaeum syntrophicum (Prokaryotes > Archaea > Promethearchaeota > Promethearchaeum)
The steps and any description are KEGG's general ones. This genome's genes are matched to them by orthology.

[Genes]
rpoB1 (DSAG12_00381): DNA-directed RNA polymerase subunit B' [K13798; EC 2.7.7.6]
rpoA1 (DSAG12_03894): DNA-directed RNA polymerase subunit A' [K03041; EC 2.7.7.6]
rpoA2 (DSAG12_03893): DNA-directed RNA polymerase subunit A'' [K03042; EC 2.7.7.6]
rpoD (DSAG12_01592): DNA-directed RNA polymerase subunit D [K03047; EC 2.7.7.6]
rpoE1 (DSAG12_03409): DNA-directed RNA polymerase subunit E' [K03049; EC 2.7.7.6]
DSAG12_00891: RNA polymerase Rpb4 [K03051; EC 2.7.7.6]
rpoH (DSAG12_00380): DNA-directed RNA polymerase subunit H [K03053; EC 2.7.7.6]
rpoP (DSAG12_00587): DNA-directed RNA polymerase subunit P [K03059; EC 2.7.7.6]
rpoK (DSAG12_01473): DNA-directed RNA polymerase subunit K [K03014]

The pathway described above: RNA polymerase - Promethearchaeum syntrophicum
KEGG pathway psyt03020
Class: Genetic Information Processing > Transcription
